MapMan bin: Protein translocation > nucleus > nucleocytoplasmic transport > nuclear pore complex (NPC) > outer ring
Species: Asparagus officinalis
Database: MapMan bin assignment (PLAZA 5.0)
Identifier: 23.5.1.1.1
Parent bin: Protein translocation > nucleus > nucleocytoplasmic transport > nuclear pore complex (NPC)
Child terms with annotated genes: Protein translocation > nucleus > nucleocytoplasmic transport > nuclear pore complex (NPC) > outer ring > scaffold nucleoporin (NUP160) (1); Protein translocation > nucleus > nucleocytoplasmic transport > nuclear pore complex (NPC) > outer ring > scaffold nucleoporin (ELYS) (1); Protein translocation > nucleus > nucleocytoplasmic transport > nuclear pore complex (NPC) > outer ring > scaffold nucleoporin (NUP107) (1); Protein translocation > nucleus > nucleocytoplasmic transport > nuclear pore complex (NPC) > outer ring > scaffold nucleoporin (NUP133) (1); Protein translocation > nucleus > nucleocytoplasmic transport > nuclear pore complex (NPC) > outer ring > scaffold nucleoporin (NUP96/MOS3) (1); Protein translocation > nucleus > nucleocytoplasmic transport > nuclear pore complex (NPC) > outer ring > scaffold nucleoporin (NUP75/85) (1); Protein translocation > nucleus > nucleocytoplasmic transport > nuclear pore complex (NPC) > outer ring > scaffold nucleoporin (NUP43) (2); Protein translocation > nucleus > nucleocytoplasmic transport > nuclear pore complex (NPC) > outer ring > scaffold nucleoporin (SEH1) (1); Protein translocation > nucleus > nucleocytoplasmic transport > nuclear pore complex (NPC) > outer ring > scaffold nucleoporin (ALADIN) (2); Protein translocation > nucleus > nucleocytoplasmic transport > nuclear pore complex (NPC) > outer ring > scaffold nucleoporin (RAE1) (1)

Protein translocation > nucleus > nucleocytoplasmic transport > nuclear pore complex (NPC) > outer ring > scaffold nucleoporin (NUP160) (1):
- evm.TU.AsparagusV1_05.788.V1.1

Protein translocation > nucleus > nucleocytoplasmic transport > nuclear pore complex (NPC) > outer ring > scaffold nucleoporin (ELYS) (1):
evm.TU.AsparagusV1_04.2010.V1.1

Protein translocation > nucleus > nucleocytoplasmic transport > nuclear pore complex (NPC) > outer ring > scaffold nucleoporin (NUP107) (1):
evm.TU.AsparagusV1_02.2016.V1.1

Protein translocation > nucleus > nucleocytoplasmic transport > nuclear pore complex (NPC) > outer ring > scaffold nucleoporin (NUP133) (1):
evm.TU.AsparagusV1_06.2017.V1.1

Protein translocation > nucleus > nucleocytoplasmic transport > nuclear pore complex (NPC) > outer ring > scaffold nucleoporin (NUP96/MOS3) (1):
evm.TU.AsparagusV1_03.156.V1.1

Protein translocation > nucleus > nucleocytoplasmic transport > nuclear pore complex (NPC) > outer ring > scaffold nucleoporin (NUP75/85) (1):
evm.TU.AsparagusV1_05.2639.V1.1

Protein translocation > nucleus > nucleocytoplasmic transport > nuclear pore complex (NPC) > outer ring > scaffold nucleoporin (NUP43) (2):
evm.TU.AsparagusV1_02.301.V1.1, evm.TU.AsparagusV1_02.314.V1.1

Protein translocation > nucleus > nucleocytoplasmic transport > nuclear pore complex (NPC) > outer ring > scaffold nucleoporin (SEH1) (1):
evm.TU.AsparagusV1_Unassigned.830.V1.1

Protein translocation > nucleus > nucleocytoplasmic transport > nuclear pore complex (NPC) > outer ring > scaffold nucleoporin (ALADIN) (2):
- evm.TU.AsparagusV1_02.1442.V1.1
- evm.TU.AsparagusV1_02.1443.V1.1

Protein translocation > nucleus > nucleocytoplasmic transport > nuclear pore complex (NPC) > outer ring > scaffold nucleoporin (RAE1) (1):
- evm.TU.AsparagusV1_03.141.V1.1
